guanosine nucleotides degradation II

Organism: Amborella trichopoda
Source: AmborellaCyc enzyme list, placed on PMN pathways by enzyme name (computationally predicted pathway/genome database)

Reaction steps:
1. GMP + H2O => guanosine + phosphate (EC 3.1.3.5; RXN-7609)
   no enzyme is linked to this step in the database
2. guanosine + H2O => D-ribofuranose + guanine (EC 3.2.2.1; RXN0-366)
   no enzyme is linked to this step in the database
3. H+ + H2O + guanine => xanthine + ammonium (EC 3.5.4.3; GUANINE-DEAMINASE-RXN)
   enzyme: guanine deaminase, encoded by V1.0_SCAFFOLD00045.127
4. xanthine + NAD+ + H2O <=> urate + NADH + H+ (EC 1.17.1.4; RXN0-901)
   enzyme: xanthine:NAD+ oxidoreductase, encoded by V1.0_SCAFFOLD00022.369, V1.0_SCAFFOLD00076.36

Genes (3): V1.0_SCAFFOLD00045.127, V1.0_SCAFFOLD00022.369, V1.0_SCAFFOLD00076.36

Identifier: PWY-6606
Pathway class: Guanosine Nucleotide Degradation
Part of: superpathway of guanosine nucleotides degradation (plants)
Evidence in the reference record: computational

Summary (from the reference record of this pathway):
General Background The distinction between nucleoside degradation and salvage is not always straight forward. A general rule is that degradation pathways start with the nucleotide forms and convert them to simpler forms, eventually leading to complete mineralization, while salvage pathways start with either the nucleoside or the free base form, and convert those to the nucleotide forms. Nucleotide recycling is achieved by a combination of both types - a nucleotide is partially degraded via a degradation pathway, but the products are shuttled into a salvage pathway rather then towrds complete mineralization. About This Pathway In most plants, purine nucleotides are completely degraded to CO2 and ammonia via the ureides S-allantoin and allantoate. This degradation proceeds via the intermediates xanthine and urate. The initial step of GMP degradation in this pathway is the conversion of GMP to guanosine, which can be degraded to xanthine via guanine. The enzyme that converts guanosine to guanine, guanosine deaminase, has been reported in fungi [PMID 7551735] and green plants. A different route from guanosine to xanthine is described in guanosine nucleotides degradation I. xanthine is converted to urate by xanthine dehydrogenase [PMID 14726515], and the latter is converted to S-allantoin as described in urate degradation to allantoin. This plant/fungal pathway is very similar to that found in mammals. However, mammals do not have the enzyme guanosine deaminase (EC 3.5.4.15) and instead use purine nucleoside phosphorylase (EC 2.4.2.1) [PMID 14725335] (see pathway guanosine nucleotides degradation III).
